One subsystem of Minicystis-rosea (paromita98/RECONSTRUCTION-OF-GENOME-SCALE-METABOLIC-MODEL), a genome-scale metabolic model of Minicystis rosea: 3 reactions.

- GDP-mannose ⇌ GDP-L-galactose in the cytosol. GDPmannose 3,5-epimerase (EC 5.1.3.18), no gene assigned.
- H+ + Phosphate + GDP-L-galactose → GDP + L-Galactose 1-phosphate in the cytosol. rxn07493 (EC 2.7.7.69), no gene assigned.
- GDP-mannose ⇌ GDP-L-gulose in the cytosol. rxn07487 (EC 5.1.3.18), no gene assigned.

Subsystem: extended VTC2 cycle